Sesquiterpenoid and triterpenoid biosynthesis - Yinghuangia sp. ASG 101
KEGG pathway yia00909
Organism: Yinghuangia sp. ASG 101 (Prokaryotes > Bacteria > Actinomycetota > Yinghuangia)
The steps and any description are KEGG's general ones. This genome's genes are matched to them by orthology.
Class: Metabolism > Metabolism of terpenoids and polyketides

Sesquiterpenoids (C15 terpenoids) are a group of terpenoids consisting of three isoprene units. They are derive from farnesyl diphosphate (FPP) and can be cyclized to produce various skeletal structures. Sesquiterpenoid biosynthesis begins with the loss of diphosphate from FPP under the action of sesquiterpene synthesis enzymes, generating an allylic cation that is highly susceptible to intramolecular attacks. Cyclization of the farnesyl cation may take place onto either of the remaining double bonds with the result that 6-, 10-, or 11-membered rings may be formed. Many sesquiterpenoids have been isolated from plants, fungi, marine organisms, and Streptomyces species. This map shows a few examples of acyclic and cyclic sesquiterpenoids.

Reactions
  Squalene <=> Diploptene (R07322, EC 5.4.99.17). Catalysed by squalene-hopene/tetraprenyl-beta-curcumene cyclase: shc (LO772_08835), LO772_31665.
  Squalene => Diplopterol. Squalene + H2O <=> Diplopterol (R07323, EC 4.2.1.129). Catalysed by squalene-hopene/tetraprenyl-beta-curcumene cyclase: shc, LO772_31665.
  trans,trans-Farnesyl diphosphate => (1E,4S,5E,7R)-Germacra-1(10),5-dien-11-ol. trans,trans-Farnesyl diphosphate + H2O <=> (1E,4S,5E,7R)-Germacra-1(10),5-dien-11-ol + Diphosphate (R07647, EC 4.2.3.22). Catalysed by germacradienol/geosmin synthase: LO772_26615.
  (1E,4S,5E,7R)-Germacra-1(10),5-dien-11-ol => Geosmin. (1E,4S,5E,7R)-Germacra-1(10),5-dien-11-ol + H2O <=> Geosmin + Acetone (R09487, EC 4.1.99.16). Catalysed by germacradienol/geosmin synthase: LO772_26615.
  trans,trans-Farnesyl diphosphate => (-)-Germacrene D. trans,trans-Farnesyl diphosphate <=> (-)-Germacrene D + Diphosphate (R07648, EC 4.2.3.75). Catalysed by germacradienol/geosmin synthase: LO772_26615.
